MapMan bin: Redox homeostasis > thiol-based redox regulation > thioredoxin activities > plastidial thioredoxin (WCRKC)
Species: Prasinoderma coloniale
Database: MapMan bin assignment (PLAZA 5.0)
Identifier: 10.4.3.9
Parent bin: Redox homeostasis > thiol-based redox regulation > thioredoxin activities

Genes assigned to this bin (1):
- PRCOL_00000941
